Organism: Marchantia polymorpha
Source: MapMan bin assignment (PLAZA 5.0)

Factor (2):
Mapoly0153s0015, Mapoly0005s0220

Factor (2):
Mapoly0072s0022, Mapoly0191s0001

Factor (2):
Mapoly0029s0132, Mapoly0057s0005

Factor (2):
Mapoly0009s0101 Mapoly0080s0087

MapMan bin: Protein biosynthesis > organelle machinery > translation elongation
Identifier: 17.7.4
Parent bin: Protein biosynthesis > organelle machinery
Child terms with annotated genes: Protein biosynthesis > organelle machinery > translation elongation > elongation factor (EF-Tu) (2); Protein biosynthesis > organelle machinery > translation elongation > elongation factor (EF-Ts) (2); Protein biosynthesis > organelle machinery > translation elongation > elongation factor (EF-G) (2); Protein biosynthesis > organelle machinery > translation elongation > elongation factor (EF-P) (2)
